# Riboflavin metabolism - Verminephrobacter eiseniae
KEGG pathway vei00740
Organism: Verminephrobacter eiseniae (Prokaryotes > Bacteria > Betaproteobacteria > Verminephrobacter)
Projected from a reference pathway through KEGG orthologs, so not all of it need apply to this organism.
Class: Metabolism > Metabolism of cofactors and vitamins

Riboflavin biosynthesis, plants and bacteria, GTP => riboflavin/FMN/FAD (module M00125, complete in this genome):
1. GTP => 2,5-Diamino-6-(5-phospho-D-ribosylamino)pyrimidin-4(3H)-one. GTP + 4 H2O <=> Formate + 2,5-Diamino-6-(5-phospho-D-ribosylamino)pyrimidin-4(3H)-one + 2 Orthophosphate (R00425, EC 3.5.4.25). Catalysed by 3,4-dihydroxy 2-butanone 4-phosphate synthase / GTP cyclohydrolase II: Veis_4791.
2. 2,5-Diamino-6-(5-phospho-D-ribosylamino)pyrimidin-4(3H)-one => 5-Amino-6-(5'-phosphoribosylamino)uracil. 2,5-Diamino-6-(5-phospho-D-ribosylamino)pyrimidin-4(3H)-one + H2O <=> 5-Amino-6-(5'-phosphoribosylamino)uracil + Ammonia (R03459, EC 3.5.4.26). Catalysed by diaminohydroxyphosphoribosylaminopyrimidine deaminase / 5-amino-6-(5-phosphoribosylamino)uracil reductase: Veis_2821.
3. 5-Amino-6-(5'-phosphoribosylamino)uracil => 5-Amino-6-(5'-phospho-D-ribitylamino)uracil. 5-Amino-6-(5'-phospho-D-ribitylamino)uracil + NADP+ <=> 5-Amino-6-(5'-phosphoribosylamino)uracil + NADPH + H+ (R03458, EC 1.1.1.193). Catalysed by diaminohydroxyphosphoribosylaminopyrimidine deaminase / 5-amino-6-(5-phosphoribosylamino)uracil reductase: Veis_2821.
4. 5-Amino-6-(5'-phospho-D-ribitylamino)uracil => 5-Amino-6-(1-D-ribitylamino)uracil. 5-Amino-6-(5'-phospho-D-ribitylamino)uracil + H2O <=> 5-Amino-6-(1-D-ribitylamino)uracil + Orthophosphate (R07280, EC 3.1.3.104). Catalysed by FMN hydrolase / 5-amino-6-(5-phospho-D-ribitylamino)uracil phosphatase: Veis_1575.
5. New starting compound: D-Ribulose 5-phosphate => L-3,4-Dihydroxybutan-2-one 4-phosphate. D-Ribulose 5-phosphate <=> L-3,4-Dihydroxybutan-2-one 4-phosphate + Formate (R07281, EC 4.1.99.12). Catalysed by 3,4-dihydroxy 2-butanone 4-phosphate synthase / GTP cyclohydrolase II: Veis_4791.
6. 5-Amino-6-(1-D-ribitylamino)uracil + L-3,4-Dihydroxybutan-2-one 4-phosphate => 6,7-Dimethyl-8-(D-ribityl)lumazine. 5-Amino-6-(1-D-ribitylamino)uracil + L-3,4-Dihydroxybutan-2-one 4-phosphate <=> 6,7-Dimethyl-8-(D-ribityl)lumazine + 2 H2O + Orthophosphate (R04457, EC 2.5.1.78). Catalysed by 6,7-dimethyl-8-ribityllumazine synthase: Veis_4792.
7. 6,7-Dimethyl-8-(D-ribityl)lumazine => Riboflavin. 2 6,7-Dimethyl-8-(D-ribityl)lumazine <=> Riboflavin + 5-Amino-6-(1-D-ribitylamino)uracil (R00066, EC 2.5.1.9). Catalysed by riboflavin synthase: Veis_4434.
8. Riboflavin => FMN. ATP + Riboflavin <=> ADP + FMN (R00549, EC 2.7.1.26). Catalysed by riboflavin kinase / FMN adenylyltransferase: Veis_2108.
9. FMN => FAD. ATP + FMN <=> Diphosphate + FAD (R00161, EC 2.7.7.2). Catalysed by riboflavin kinase / FMN adenylyltransferase: Veis_2108.

Further reactions:
* FMN => Riboflavin. FMN + H2O <=> Riboflavin + Orthophosphate (R00548, EC 3.1.3.102). Catalysed by FMN hydrolase / 5-amino-6-(5-phospho-D-ribitylamino)uracil phosphatase: Veis_1575.

Modules complete in this genome:
* Riboflavin biosynthesis, plants and bacteria, GTP => riboflavin/FMN/FAD (M00125)
